Target: Tgfbr1
Organism: Rattus norvegicus (translated from human by orthology)
Identifier: A0A0H2UHE8

Regulation collected from pathway and interaction resources:
- Tgfbr2 (TGF-beta receptor type-2) activates Tgfbr1 [BioGRID, Cui2007, DIP, HINT, HPRD, HPRD-phos, InnateDB, KEGG, Lit-BM-17, NetPath, PhosphoPoint, PhosphoSite, REACH, SIGNOR, SPIKE, SignaLink3, Wang, dbPTM, iPTMnet; PMID 25825445, 10026191, 23868260, 7878020, 11483955, 14612425, 18243111, 20207738, 33961781, 7890683, 8576253, 19556242, 19758997, 21791611, 11124802, 11278251, 11323414, 11387212, 15221015, 7566156, 8047140, 9463378, 7774578, 11707292, 22802914, 26194464, 10716993, 11102446, 16446785, 18988627, 21071413, 23331499]
- Smad7 activates (majority of sources) or inhibits Tgfbr1 [ACSN, BioGRID, Cui2007, HINT, HPRD, NCI-PID, NetPath, SIGNOR, SPIKE, SignaLink3, Wang; PMID 11163210, 11278251, 12151385, 15761153, 21897371, 22286770, 22921829, 9215638, 9335505, 9335507, 23221633, 15148321, 15221015, 18725536, 16571110, 20663871, 30017632, 9892110, 14657019, 14722617, 17314099, 18988627, 21071413, 21791611, 23331499]
- Smurf1 activates (majority of sources) or inhibits Tgfbr1 [ACSN, Cui2007, NetPath, SIGNOR, SPIKE, SignaLink3, Wang; PMID 11163210, 11278251, 12151385, 15761148, 15761153, 21572392, 21897371, 22286770, 22921829, 22949611, 9215638, 9335505, 9335507, 15221015, 17317136, 12519765, 12857866, 14657019, 23331499]
- A0A8I5Y0P5 activates (majority of sources) or inhibits Tgfbr1 [ACSN, HPRD, NetPath, SIGNOR, SignaLink3, Wang; PMID 11163210, 11278251, 12151385, 15761153, 21897371, 22286770, 22921829, 9215638, 9335505, 9335507, 14722617, 15221015, 17317136, 22624557]
- Smad6 activates (majority of sources) or inhibits Tgfbr1 [ACSN, Cui2007, HPRD, NetPath, SIGNOR, SPIKE, SignaLink3, Wang; PMID 11163210, 11278251, 12151385, 15761153, 21897371, 22286770, 22921829, 9215638, 9335505, 9335507, 20663871, 9892110, 23331499]
- Tgfb1 (Transforming growth factor beta-1 proprotein) activates Tgfbr1 [BioGRID, CellCall, CellTalkDB, Cui2007, DIP, DLRP, EMBRACE, Fantom5, Guide2Pharma, HINT, HPMR, HPRD, KEGG, Kirouac2010, NetPath, Ramilowski2015, SIGNOR, SPIKE, STRING, UniProt, connectomeDB2020, iTALK, scConnect; PMID 12809600, 8235612, 10187774, 7706250, 15597342, 20207738, 82, 11323414, 8047140, 22326956, 22703233, 26194464, 7852346]
- Smad2 (SMAD family member 2) inhibits Tgfbr1 [Cui2007, HINT, HPRD, InnateDB, KEGG, NetPath, SPIKE, Wang; PMID 18511908, 25872870, 8980228, 9346908, 9525694, 9892009, 9463378, 9346966]
- A6JGS6 activates Tgfbr1 [CellCall, CellTalkDB, Cui2007, DIP, DLRP, EMBRACE, Fantom5, Guide2Pharma, HPMR, HPRD, Kirouac2010, NetPath, Ramilowski2015, SIGNOR, SPIKE, STRING, UniProt, connectomeDB2020, iTALK, scConnect; PMID 11157750, 12809600, 10187774, 11157754, 11, 7608141, 22326956]
- Tgfb3 (Transforming growth factor beta-3 proprotein) activates Tgfbr1 [CellCall, CellTalkDB, DIP, DLRP, Fantom5, Guide2Pharma, HINT, HPRD, InnateDB, Kirouac2010, Lit-BM-17, Ramilowski2015, STRING, UniProt, connectomeDB2020, iTALK, scConnect; PMID 11850637, 10187774, 18243111, 21423151, 7852346, 12060054, 12607775]
- A6JYW0 activates (majority of sources) or inhibits Tgfbr1 [Cui2007, HPRD, NCI-PID, NetPath, SPIKE, SignaLink3, Wang; PMID 9865696, 12134149, 14718519, 12052882, 18988627, 23331499]
- Smad3 (SMAD family member 3) inhibits Tgfbr1 [Cui2007, HINT, HPRD, NetPath, SPIKE, Wang; PMID 25872870, 36889311, 9311995, 11438668, 8774881]
- Acvrl1 (Activin receptor type-1-like) acts on Tgfbr1 [Cellinker, HPRD, InnateDB, PhosphoPoint, Wang; PMID 24319055, 14580334, 18333754]
- Dab2 (Disabled homolog 2) activates Tgfbr1 [Cui2007, HPRD, NetPath, SPIKE, SignaLink3, Wang; PMID 11387212, 16713569, 23331499]
- Dact2 activates (majority of sources) or inhibits Tgfbr1 [SIGNOR, SignaLink3; PMID 17197390, 19855013, 23331499]
- Gdf9 activates Tgfbr1 [CellTalkDB, EMBRACE, Fantom5, Guide2Pharma, HPMR, Ramilowski2015, STRING, Wang, connectomeDB2020, iTALK; PMID 14684852, 14514671, 27252362]
- Acvr1 (Activin receptor type-1) acts on Tgfbr1 [HINT, HPRD, PhosphoPoint; PMID 24658140, 15761153]
- Bambi (BMP and activin membrane-bound inhibitor homolog) activates (majority of sources) or inhibits Tgfbr1 [KEGG, SignaLink3, Wang; PMID 10519551, 23331499]
- Hsp90aa1 (Heat shock protein HSP 90-alpha) activates Tgfbr1 [BioGRID, SIGNOR; PMID 21465483, 18591668]
- Ocln (Occludin) acts on Tgfbr1 [Cellinker, HPRD; PMID 17916321, 15761153]
- Ppp1cc (Serine/threonine-protein phosphatase PP1-gamma catalytic subunit) activates (majority of sources) or inhibits Tgfbr1 [SIGNOR, SignaLink3; PMID 14718519, 23331499]
- Uchl5 activates Tgfbr1 [SIGNOR, SPIKE, SignaLink3; PMID 17052192, 23331499]
- A0A8I6A2T9 acts on Tgfbr1 [HPRD, PhosphoPoint; PMID 15761153]
- A0A8I6A6S0 acts on Tgfbr1 [HPRD, PhosphoPoint; PMID 15761153]
- A0A8I6AVF8 activates Tgfbr1 [HPRD, NetPath, SIGNOR, SPIKE, Wang; PMID 9774674]
- A0A8I6GCP2 acts on Tgfbr1 [HPRD, PhosphoPoint; PMID 15761153]
- A6HDR3 acts on Tgfbr1 [HPRD, PhosphoPoint; PMID 15761153]
- A6HQ70 acts on Tgfbr1 [HPRD, PhosphoPoint; PMID 15761153]
- A6IFX6 acts on Tgfbr1 [HPRD, PhosphoPoint; PMID 15761153]
- A6IS27 acts on Tgfbr1 [connectomeDB2020; PMID 28465413]
- A6IW61 acts on Tgfbr1 [HPRD, PhosphoPoint; PMID 15761153]
- A6JGZ7 activates Tgfbr1 [SIGNOR; PMID 9774674]
- A6K295 acts on Tgfbr1 [HPRD, PhosphoPoint; PMID 15761153]
- Atp6v1h activates Tgfbr1 [SIGNOR; PMID 29782852]
- Aurkb (Aurora kinase B) acts on Tgfbr1 [HPRD, PhosphoPoint; PMID 15761153]
- Bmp15 acts on Tgfbr1 [Cellinker; PMID 27252362]
- Cdk14 acts on Tgfbr1 [HPRD, PhosphoPoint; PMID 15761153]
- Cdkl1 acts on Tgfbr1 [HPRD, PhosphoPoint; PMID 15761153]
- Cgn acts on Tgfbr1 [CellTalkDB, Fantom5, STRING, iTALK; PMID 32196115]
- Chuk acts on Tgfbr1 [HPRD, PhosphoPoint; PMID 15761153]
- Csnk2a2 acts on Tgfbr1 [HPRD, PhosphoPoint; PMID 15761153]
- Dapk2 acts on Tgfbr1 [HPRD, PhosphoPoint; PMID 15761153]
- Eif2ak4 (eIF-2-alpha kinase GCN2) acts on Tgfbr1 [HPRD, PhosphoPoint; PMID 15761153]
- Gnb3 (Guanine nucleotide-binding protein G(I)/G(S)/G(T) subunit beta-3) acts on Tgfbr1 [CellTalkDB, Cellinker, EMBRACE, Fantom5, HPRD, Ramilowski2015, iTALK; PMID 15761153]
- Nek6 (Serine/threonine-protein kinase Nek6) acts on Tgfbr1 [HPRD, PhosphoPoint; PMID 15761153]
- Nuak2 acts on Tgfbr1 [HPRD, PhosphoPoint; PMID 15761153]
- Oxsr1 (Serine/threonine-protein kinase OSR1) acts on Tgfbr1 [HPRD, PhosphoPoint; PMID 15761153]
- Plk4 (Serine/threonine-protein kinase PLK4) acts on Tgfbr1 [HPRD, PhosphoPoint; PMID 15761153]
- Prkca acts on Tgfbr1 [PhosphoSite, iPTMnet; PMID 23290522]
- Rps27a (Ubiquitin-ribosomal protein eS31 fusion protein) acts on Tgfbr1 [HPRD, Reactome; PMID 15761153]
- Tssk1b acts on Tgfbr1 [HPRD, PhosphoPoint; PMID 15761153]
- Tssk4 acts on Tgfbr1 [HPRD, PhosphoPoint; PMID 15761153]
- Uba52l1 acts on Tgfbr1 [Fantom5, HPRD, Reactome, iTALK; PMID 15761153]
- Ubb acts on Tgfbr1 [HPRD, Reactome; PMID 15761153]
- Usp2 (Ubiquitin carboxyl-terminal hydrolase 2) activates Tgfbr1 [SIGNOR; PMID 29490279]
- Usp4 (Ubiquitin carboxyl-terminal hydrolase 4) activates Tgfbr1 [SignaLink3; PMID 22706160]
- Wwp1 inhibits Tgfbr1 [NetPath, SIGNOR; PMID 15221015]
- Signalling regulators without a cited paper, each activates Tgfbr1: A0A0U1RS23, F1MAE8, Gdf10, Gdf3 [Guide2Pharma]; A0A8I6GMG5 [Cui2007, Wang]; Pdpk1, Vegfa [Wang]
- Signalling regulators without a cited paper, each acts on Tgfbr1: Bcr, Csnk1d, Eif2ak1, Map2k3, Mknk2, Uhmk1 [PhosphoPoint]; Ubc [Reactome]
- Runx2 induces transcription of Tgfbr1 [ExTRI, NTNU.Curated; PMID 16806744, 20093419]
- A0A0G2JSI8 regulates transcription of Tgfbr1 [HTRIdb; PMID 20610535]
- A0A8I5ZW83 induces transcription of Tgfbr1 [ExTRI, NTNU.Curated; PMID 20375011]
- Smad2 (SMAD family member 2) induces transcription of Tgfbr1 [NTNU.Curated; PMID 20375011]
- Smad7 represses transcription of Tgfbr1 [TRRUST; PMID 15221015]
- Wwp1 represses transcription of Tgfbr1 [TRRUST; PMID 15221015]
- Binding partners, no direction known: Apela [KEGG]; Ptpn6 [Cui2007, Wang]; Tgfbr1 [HINT, HPRD, MPPI, NetPath; PMID 10025408, 11583628, 15761148, 19135364, 19914068, 20919678, 9472030, 11124802, 11387212, 12015308, 12429842, 15221015, 17673906, 18725536, 7566156, 7608141, 8047140, 8530343, 8774881, 8980228, 9435577, 9463378, 9865696]; Zfyve16 [InnateDB, NetPath; PMID 17272273]